UMP biosynthesis via de novo pathway in Cotesia chilonis

Class: Pyrimidine metabolism. Proteins placed by automatic annotation (unreviewed entries).

Other members. Genes: A0A411G7G7
